Fatty acid oxidation in Micrococcus luteus RIT304
Subsystem of AGORA2 Micrococcus luteus RIT304, a genome-scale metabolic model of Micrococcus luteus RIT304, version 2.01. It holds 8 reactions and 9 genes.
Reactions are grouped by the subsystem they have in other AGORA2 strains.

- Acetyl-CoA + Butanoyl-CoA <-> 3-Oxohexanoyl-CoA + CoA in the cytoplasm. acetyl-CoA C-acyltransferase (butanoyl-CoA) (r) (EC 2.3.1.16), encoded by Micrococcus_luteus_RIT304__.RAST.CDS.102 or Micrococcus_luteus_RIT304__.RAST.CDS.688 or Micrococcus_luteus_RIT304__.RAST.CDS.2036 or Micrococcus_luteus_RIT304__.RAST.CDS.215 or Micrococcus_luteus_RIT304__.RAST.CDS.1601 or Micrococcus_luteus_RIT304__.RAST.CDS.273 or Micrococcus_luteus_RIT304__.RAST.CDS.102 or Micrococcus_luteus_RIT304__.RAST.CDS.688 or Micrococcus_luteus_RIT304__.RAST.CDS.1601 or Micrococcus_luteus_RIT304__.RAST.CDS.2036 or Micrococcus_luteus_RIT304__.RAST.CDS.215 or Micrococcus_luteus_RIT304__.RAST.CDS.273.
- Acetyl-CoA + Hexanoyl-CoA (n-C6:0CoA) <-> 3-Oxooctanoyl-CoA + CoA in the cytoplasm. acetyl-CoA C-acyltransferase (hexanoyl-CoA) (r) (EC 2.3.1.16), encoded by Micrococcus_luteus_RIT304__.RAST.CDS.273 or Micrococcus_luteus_RIT304__.RAST.CDS.102 or Micrococcus_luteus_RIT304__.RAST.CDS.688 or Micrococcus_luteus_RIT304__.RAST.CDS.2036 or Micrococcus_luteus_RIT304__.RAST.CDS.1601 or Micrococcus_luteus_RIT304__.RAST.CDS.215.
- Acetyl-CoA + Octanoyl-CoA (n-C8:0CoA) <-> 3-Oxodecanoyl-CoA + CoA in the cytoplasm. acetyl-CoA C-acyltransferase (octanoyl-CoA) (r) (EC 2.3.1.16), encoded by Micrococcus_luteus_RIT304__.RAST.CDS.688 or Micrococcus_luteus_RIT304__.RAST.CDS.1601 or Micrococcus_luteus_RIT304__.RAST.CDS.2036 or Micrococcus_luteus_RIT304__.RAST.CDS.215 or Micrococcus_luteus_RIT304__.RAST.CDS.102 or Micrococcus_luteus_RIT304__.RAST.CDS.273.
- Acetyl-CoA + Decanoyl-CoA (n-C10:0CoA) <-> 3-Oxododecanoyl-CoA + CoA in the cytoplasm. acetyl-CoA C-acyltransferase (decanoyl-CoA) (r) (EC 2.3.1.16), encoded by Micrococcus_luteus_RIT304__.RAST.CDS.102 or Micrococcus_luteus_RIT304__.RAST.CDS.2036 or Micrococcus_luteus_RIT304__.RAST.CDS.1601 or Micrococcus_luteus_RIT304__.RAST.CDS.215 or Micrococcus_luteus_RIT304__.RAST.CDS.688 or Micrococcus_luteus_RIT304__.RAST.CDS.273.
- Acetyl-CoA + Dodecanoyl-CoA (n-C12:0CoA) <-> 3-Oxotetradecanoyl-CoA + CoA in the cytoplasm. acetyl-CoA C-acyltransferase (dodecanoyl-CoA) (r) (EC 2.3.1.16), encoded by Micrococcus_luteus_RIT304__.RAST.CDS.102 or Micrococcus_luteus_RIT304__.RAST.CDS.2036 or Micrococcus_luteus_RIT304__.RAST.CDS.215 or Micrococcus_luteus_RIT304__.RAST.CDS.1601 or Micrococcus_luteus_RIT304__.RAST.CDS.688 or Micrococcus_luteus_RIT304__.RAST.CDS.273.
- Acetyl-CoA + Tetradecanoyl-CoA (n-C14:0CoA) <-> 3-oxopalmitoyl-CoA(4-) + CoA in the cytoplasm. acetyl-CoA C-acyltransferase (tetradecanoyl-CoA) (r) (EC 2.3.1.16), encoded by Micrococcus_luteus_RIT304__.RAST.CDS.273 or Micrococcus_luteus_RIT304__.RAST.CDS.102 or Micrococcus_luteus_RIT304__.RAST.CDS.688 or Micrococcus_luteus_RIT304__.RAST.CDS.2036 or Micrococcus_luteus_RIT304__.RAST.CDS.215 or Micrococcus_luteus_RIT304__.RAST.CDS.1601.
- acyl carrier protein + Acetyl-CoA <-> Acetyl-ACP + CoA in the cytoplasm. Acetyl Coenzyme A Acp Transacylase (EC 2.3.1.38), encoded by Micrococcus_luteus_RIT304__.RAST.CDS.1784 and Micrococcus_luteus_RIT304__.RAST.CDS.1782.
- acyl carrier protein + Malonyl-CoA <-> CoA + Malonyl-[acyl-carrier protein] in the cytoplasm. Malonyl Coenzyme A-Acp Transacylase (EC 2.3.1.85), encoded by Micrococcus_luteus_RIT304__.RAST.CDS.1785.

Genes: Micrococcus_luteus_RIT304__.RAST.CDS.102, Micrococcus_luteus_RIT304__.RAST.CDS.688, Micrococcus_luteus_RIT304__.RAST.CDS.2036, Micrococcus_luteus_RIT304__.RAST.CDS.215, Micrococcus_luteus_RIT304__.RAST.CDS.1601, Micrococcus_luteus_RIT304__.RAST.CDS.273, Micrococcus_luteus_RIT304__.RAST.CDS.1784, Micrococcus_luteus_RIT304__.RAST.CDS.1782, Micrococcus_luteus_RIT304__.RAST.CDS.1785